2792979.9 (emmamglass/bacterialvaginosis_interactions): Reactions with no subsystem
Organism: Gardnerella swidsinskii
83 reactions and 42 genes.
The model names genes by KEGG entries, such as gba:J421_2715. These are probably homologs, not this organism's own genes.

1. Pled, EC 2.7.7.65
   2 GTP <-> cdiGMP + 2 PPi + 2 H+  (cytosol)
   Genes: gba:J421_2715 or mbu:Mbur_1899 or pcay:FRD00_28285 or bmx:BMS_2753 or cpaf:C6V80_04745

2. ATP:adenylylsulfate 3'-phosphotransferase, EC 2.7.1.25
   Adenylylselenate + ATP <-> 3'-Phosphoadenylylselenate + ADP + H+  (cytosol)
   Genes: pmob:HG718_01310 or abq:ABAZ39_06030 or rpd:RPD_1153 or azt:TSH58p_03810 or pcay:FRD00_13355 or rpe:RPE_1761

3. Atp:L-Selenomethione S-Adenosyltransferase, EC 2.5.1.6
   Selenomethionine + H2O + ATP <-> Se-Adenosylselenomethionine + Phosphate + PPi + H+  (cytosol)
   Genes: gva:HMPREF0424_0913 or geq:CG018_04705

4. Alpha-Amylase, Amy3, Putative / 1,4-Alpha-D-Glucan Glucanohydrolase, Putative, EC 3.2.1.1
   Starch <-> Dextrin  (cytosol)
   Genes: lfb:C1X05_08485 or gva:HMPREF0424_1294 or gva:HMPREF0424_0609

5. N-Acetylmuramoyl-Ala amidohydrolase, EC 3.5.1.28
   N-Acetylmuramoyl-Ala + H2O <-> N-Acetyl-D-muramoate + L-Alanine  (cytosol)
   Genes: aur:HMPREF9243_1865 or cth:Cthe_0605 or lagl:BEN83_03485 or roc:HF520_02550

6. Protein biosynthesis
   0.05 L-Histidine + 0.5 L-Lysine + 0.5 L-Alanine + 0.25 L-Arginine + 0.5 L-Asparagine + 0.5 L-Aspartate + 0.05 L-Cysteine + 0.25 L-Glutamine + 0.5 L-Glutamate + 0.5 Glycine + 0.5 L-Isoleucine + 0.5 L-Leucine + 0.25 L-Methionine + 0.5 L-Phenylalanine + 0.25 L-Proline + 0.5 L-Serine + 0.5 L-Threonine + 0.05 L-Tryptophan + 0.25 L-Tyrosine + 0.5 L-Valine + H2O + 20 ATP -> Protein biosynthesis + 20 ADP + 20 Phosphate  (cytosol)

7. Biomass Reaction
   0.4 Protein biosynthesis + 0.15 RNA transcription + 0.05 DNA replication + 0.05 Lipid + 0.2 Cell Wall polymer + 0.2 Cofactor Pool + 20 H2O + 20 ATP -> Biomass + 20 ADP + 20 Phosphate  (cytosol)

8. aminopeptidase (met-ala)
   L-met-L-ala + H2O <-> L-Alanine + L-Methionine  (cytosol)

9. aminopeptidase (ala-leu)
   L-ala-L-leu + H2O <-> L-Alanine + L-Leucine  (cytosol)

10. aminopeptidase (ala-his)
   L-ala-L-his + H2O <-> L-Alanine + L-Histidine  (cytosol)

11. aminopeptidase (ala-gln)
   L-ala-L-gln + H2O <-> L-Alanine + L-Glutamine  (cytosol)

12. biotin carboxylase, EC 6.3.4.14
   Holo-[carboxylase] + ATP + H2CO3 <-> Carboxybiotin-carboxyl-carrier protein + ADP + Phosphate + H+  (cytosol)
   Genes: gva:HMPREF0424_1199

13. Os03g0599800 protein, EC 5.4.99.30
   UDP-L-arabinofuranose <-> UDP-L-arabinose  (cytosol)
   Genes: gva:HMPREF0424_1179 or lacy:A4V08_23345

14. Fructokinase, EC 2.7.1.1, 2.7.1.4
   ATP + D-Fructose <-> ADP + H+ + D-fructose-6-phosphate  (cytosol)
   Genes: gva:HMPREF0424_0462

15. O3-Acetyl-L-serine acetate-lyase (adding hydrogen sulfide), EC 2.5.1.47, 2.5.1.49
   H2S2O3 + O-Acetyl-L-serine + trdrd <-> Acetate + L-Cysteine + H+ + Sulfite + trdox  (cytosol)
   Genes: pfla:Pflav_073950 or gva:HMPREF0424_0640 or gva:HMPREF0424_0549

16. Hydrogen Sulfide Nadp Oxidoreductase
   3 H2O + NADP + H2S <-> NADPH + 5 H+ + Sulfite  (cytosol)

17. Monocarboxylic acid amide amidohydrolase, EC 3.5.1.4
   Monocarboxylic acid amide + H2O <-> Carboxylic acid + NH3  (cytosol)
   Genes: vei:Veis_0353 or lagg:B0E33_10030

18. (S)-2-Acetolactate pyruvate-lyase (carboxylating), EC 2.2.1.6
   2-Hydroxyethyl-ThPP + Pyruvate <-> (2S)-2-hydroxy-2-methyl-3-oxobutanoate + TPP  (cytosol)
   Genes: gva:HMPREF0424_1043

19. (S)-2-Aceto-2-hydroxybutanoate pyruvate-lyase (carboxylating), EC 2.2.1.6
   2-Oxobutyrate + 2-Hydroxyethyl-ThPP <-> 2-Aceto-2-hydroxybutanoate + TPP  (cytosol)
   Genes: gva:HMPREF0424_1043

20. 2-Acetolactate pyruvate-lyase (carboxylating), EC 2.2.1.6
   Pyruvate + 2-Hydroxyethyl-ThPP <-> TPP + ALCTT  (cytosol)
   Genes: gva:HMPREF0424_1043

21. Glucose 6-Phosphate Dehydrogenase (G6P-A), EC 1.1.1.49
   NADP + 6-O-phosphonato-alpha-D-glucopyranose <-> NADPH + H+ + 6-phospho-D-glucono-1-5-lactone  (cytosol)
   Genes: gva:HMPREF0424_0185

22. Cyanoglycoside glucohydrolase, EC 3.2.1.21
   Cyanoglycoside + H2O <-> Cyanohydrin + D-Glucose  (cytosol)
   Genes: now:GBF35_11770 or noa:BKM31_32915

23. B-Galactosidase, EC 3.2.1.108, 3.2.1.23
   D-Glucose + Galactose -> LACT + H2O  (cytosol)
   Genes: bbf:BBB_0459

24. dTDPglucose 4-epimerase, EC 5.1.3.2
   dTDPglucose <-> dTDP-galactose  (cytosol)
   Genes: gva:HMPREF0424_1119

25. CTP:tRNA cytidylyltransferase, EC 2.7.7.72
   tRNA with a 3' cytidine + CTP <-> tRNA with a 3' CC + PPi + H+  (cytosol)
   Genes: chu:CHU_2535

26. ATP:tRNA adenylyltransferase, EC 2.7.7.72
   tRNA with a 3' CC + ATP <-> tRNA with a 3' CCA end + PPi + H+  (cytosol)
   Genes: chu:CHU_2535

27. R05617_c
   14 Farnesylfarnesylgeraniol + 37 1-4-Dihydroxy-2-naphthoate <-> 47 2dmmq7 + 27 CO2 + 14 PPi + 135 H+  (cytosol)
   Genes: gva:HMPREF0424_0615

28. tRNA-guanine:queuine tRNA-ribosyltransferase, EC 2.4.2.29
   Base Q + tRNA guanine <-> tRNA queuine + Guanine  (cytosol)
   Genes: gva:HMPREF0424_1343

29. ATP:N-acetyl-D-glucosamine 1-phosphotransferase, EC 2.7.1.162
   ATP + N-Acetyl-beta-D-glucosamine <-> 2-acetamido-2-deoxy-1-O-phosphonato-alpha-D-glucopyranose + ADP + H+  (cytosol)
   Genes: mro:MROS_1678

30. Glycerol-3-Phosphate: Acyl-Coa Acyltransferase (16:0), EC 2.3.1.15
   H+ + Glycerol-3-phosphate + Palmitoyl-CoA <-> 1-hexadecanoyl-sn-glycerol 3-phosphate + CoA  (cytosol)

31. palmitoyl-1-acylglycerol-3-phosphate O-acyltransferase, EC 2.3.1.51
   Palmitoyl-CoA + 1-hexadecanoyl-sn-glycerol 3-phosphate <-> CoA + 1,2-dihexadecanoyl-sn-glycerol 3-phosphate  (cytosol)

32. CDP-Diacylglycerol pyrophostatase (n-C16:0), EC 3.6.1.26
   CDP-1,2-dihexadecanoylglycerol + H2O <-> 1,2-dihexadecanoyl-sn-glycerol 3-phosphate + CMP + H+  (cytosol)

33. diacylglycerol kinase (n-C16:0), EC 2.7.1.107
   ATP + 1,2-Diacyl-sn-glycerol dihexadecanoyl <-> ADP + 1,2-dihexadecanoyl-sn-glycerol 3-phosphate  (cytosol)

34. Decaprenyl diphosphate synthase
   7 Isopentenyldiphosphate + Farnesyldiphosphate <-> (E,E,E,E,E,E,E,Z,Z) Decaprenyl diphosphate + 7 PPi + 7 H+  (cytosol)

35. undecaprenyl-diphosphate synthase
   (E,E,E,E,E,E,E,Z,Z) Decaprenyl diphosphate + Isopentenyldiphosphate <-> PPi + H+ + Bactoprenyl diphosphate  (cytosol)

36. rxn41598_c, EC 1.18.6.2
   12 Reduced-ferredoxins + 40 H2O + 40 ATP + N2 <-> 12 Oxidized-ferredoxins + 40 ADP + 40 Phosphate + 2 NH3 + 26 H+ + 3 H2  (cytosol)

37. Threonine dehydrogenase
   Acetyl-CoA + Glycine + H2 -> CoA + L-Threonine  (cytosol)

38. palmitoyl-UDP-glucosyltransferase (monoglucosyl)
   1,2-Diacyl-sn-glycerol dihexadecanoyl + UDP-glucose <-> Monoglucosyl-1,2 dipalmitoylglycerol + UDP  (cytosol)

39. Lipid composition
   0.005 Phosphatidylglycerophosphate ditetradecanoyl + 0.005 Phosphatidylglycerophosphate dihexadecanoyl + 0.005 Diglucosyl-1,2 dipalmitoylglycerol + 0.005 Phosphatidylglycerol dioctadecanoyl + 0.005 Diglucosyl-1,2 dimyristoylglycerol + 0.005 Monoglucosyl-1,2 dipalmitoylglycerol + 0.005 Monoglucosyl-1,2 dimyristoylglycerol -> Lipid  (cytosol)

40. palmitoyl-UDP-glucosyltransferase (diglucosyl)
   UDP-glucose + Monoglucosyl-1,2 dipalmitoylglycerol <-> UDP + Diglucosyl-1,2 dipalmitoylglycerol  (cytosol)

41. myristoyl-UDP-glucosyltransferase (monoglucosyl)
   1,2-Diacyl-sn-glycerol ditetradecanoyl + UDP-glucose <-> Monoglucosyl-1,2 dimyristoylglycerol + UDP  (cytosol)

42. myristoyl-UDP-glucosyltransferase (diglucosyl)
   UDP-glucose + Monoglucosyl-1,2 dimyristoylglycerol <-> Diglucosyl-1,2 dimyristoylglycerol + UDP  (cytosol)

43. Pyridoxal 5'-Phosphate Synthase (Glutamine Hydrolyzing), EC 4.3.3.6
   NH3 + ribose-5-phosphate + Glyceraldehyde3-phosphate -> 4 H2O + Phosphate + Pyridoxal phosphate + H+  (cytosol)

44. Biotin synthase
   H2O + ATP + 2 NAD + H2S + Dethiobiotin -> 2 NADH + PPi + AMP + 3 H+ + BIOT  (cytosol)

45. Cofactor Pool
   0.005 Mn2+ + 0.005 Na+ + 0.005 Ca2+ + 0.005 Fe2+ + 0.005 K+ + 0.005 BIOT + 0.005 PAN + 0.005 Pyridoxol + 0.005 Folate + 0.005 Nicotinamide + 0.005 ABEE + 0.005 Riboflavin + 0.005 Thiamin + 0.005 Co2+ + 0.005 Mg + 0.005 Cl- + 0.005 Acetyl-CoA + 0.0005 CoA + 0.0005 FAD + 0.005 NAD + 0.005 NADH + 0.005 NADP + 0.005 NADPH + 0.005 ATP + 0.005 ADP + 0.5 Phosphate + 0.005 PPi + 0.005 GTP + 0.005 GDP -> Cofactor Pool  (cytosol)

46. Teichoic acid biosynthesis
   N-Acetyl-beta-D-mannosaminyl-1,4-N-acetyl-D- glucosaminyldiphosphoundecaprenol + CDPglycerol -> Teichoic acid + CMP  (cytosol)

47. Gram positive cell wall biosynthesis
   1.5 generic peptidoglycan (mass) + 0.05 Teichoic acid -> Cell Wall polymer  (cytosol)

48. acyl carrier protein synthase, mitochondrial
   H2O + CoA -> Adenosine 3-5-bisphosphate + 2 H+ + Phosphopantetheine  (cytosol)

49. 3'(2'),5'-BISPHOSPHATE-NUCLEOTIDASE-RXN, EC 3.1.3.7
   H2O + Adenosine 3-5-bisphosphate -> Phosphate + AMP  (cytosol)
   Genes: kst:KSMBR1_2007 or dal:Dalk_2742 or gva:HMPREF0424_0442

50. protoporphyrinogen oxidase anaerobic
   ProtoporphyrinogenIX <-> 6 H+ + Protoporphyrin  (cytosol)

51. Protoporphyrinogen oxidase, EC 1.3.3.4
   3 O2 + 6 H+ + ProtoporphyrinogenIX <-> 6 H2O + Protoporphyrin  (cytosol)

52. DNA replication
   dATP + 0.5 dCTP + TTP + 0.5 dGTP + 4 ATP + H2O -> DNA replication + 4 ADP + 4 Phosphate + PPi  (cytosol)

53. Sodium Pump, EC 3.6.3.9, 7.2.2.l
   2 K+ [extracellular] + H2O [extracellular] + ATP [cytosol] + 3 Na+ [extracellular] <-> ADP [cytosol] + Phosphate [cytosol] + H+ [cytosol] + 2 K+ [cytosol] + 3 Na+ [cytosol]

54. Hydrogen-sulfide:ferredoxin oxidoreductase, EC 1.8.7.1
   3 H2O + Selenide + 6 Oxidizedferredoxin <-> 7 H+ + Selenite + 6 Reducedferredoxin  (cytosol)

55. Hydrogen selenide:NADP+ oxidoreductase, EC 1.8.1.2
   3 H2O + 3 NADPH + Selenide <-> 3 NADP + 10 H+ + Selenite  (cytosol)

56. Phosphatidylglycerol synthase (n-C14:0), EC 2.7.8.5
   CDP-1,2-ditetradecanoylglycerol + Glycerol-3-phosphate <-> CMP + Phosphatidylglycerophosphate ditetradecanoyl  (cytosol)

57. L-aspartate oxidase
   FAD + L-Aspartate + Glycerone-phosphate -> 2 H2O + Phosphate + H+ + FADH2 + Quinolinate  (cytosol)

58. Nicotinate Nucleotide Pyrophosphate Phosphoribosyltransferase Carboxylating
   3 Quinolinate + H+ + 5 PRPP -> 6 PPi + 13 CO + 3 Nicotinate ribonucleotide  (cytosol)

59. diacylglycerol kinase (n-C14:0), EC 2.7.1.107
   ATP + 1,2-Diacyl-sn-glycerol ditetradecanoyl <-> 1,2-ditetradecanoyl-sn-glycerol 3-phosphate + ADP  (cytosol)

60. myristoyl-1-acylglycerol-3-phosphate O-acyltransferase, EC 2.3.1.51
   H+ + Myristoyl-CoA + 1-tetradecanoyl-sn-glycerol 3-phosphate <-> CoA + 1,2-ditetradecanoyl-sn-glycerol 3-phosphate  (cytosol)

61. CDP-Diacylglycerol pyrophostatase (n-C14:0), EC 3.6.1.26
   CDP-1,2-ditetradecanoylglycerol + H2O <-> CMP + H+ + 1,2-ditetradecanoyl-sn-glycerol 3-phosphate  (cytosol)

62. fatty-acid--CoA ligase (n-C24:0), peroxisomal
   ATP + CoA + tetracosanoate -> Lignoceroyl-CoA + PPi + AMP + H+  (cytosol)

63. fatty acid oxidation (tetradecansoyl-CoA), peroxisomal
   3 H2O + 3 NAD + 3 O2 + 3 CoA + Lignoceroyl-CoA <-> strcoa + 3 NADH + 3 Acetyl-CoA + 3 H2O2 + 3 H+  (cytosol)

64. Fatty acid oxidation (double bond on odd num. carbon), peroxisomal
   Tetradecenoyl-CoA + 6 H2O + 6 NAD + 5 O2 + 6 CoA <-> 6 NADH + 7 Acetyl-CoA + 5 H2O2 + 7 H+  (cytosol)

65. stearoyl-1-acylglycerol-3-phosphate O-acyltransferase, EC 2.3.1.51
   1-octadecanoyl-sn-glycerol 3-phosphate + H+ + strcoa <-> CoA + 1,2-dioctadecanoyl-sn-glycerol 3-phosphate  (cytosol)

66. cardiolipin hydrolase (periplasm, n-C18:0)
   cardiolipin tetraoctadecanoyl + H2O <-> 1,2-dioctadecanoyl-sn-glycerol 3-phosphate + Phosphatidylglycerol dioctadecanoyl  (cytosol)

67. cardiolipin synthase (periplasmic, n-C18:0)
   2 Phosphatidylglycerol dioctadecanoyl <-> cardiolipin tetraoctadecanoyl + Glycerol  (cytosol)

68. RNA transcription
   0.5 CTP + 0.5 UTP + 2 ATP + 0.5 GTP + H2O -> RNA transcription + 2 ADP + 2 Phosphate + PPi  (cytosol)

69. myristoyl-glycerol-3-phosphate O-acyltransferase, EC 2.3.1.15
   Myristoyl-CoA + Glycerol-3-phosphate <-> 1-tetradecanoyl-sn-glycerol 3-phosphate + CoA  (cytosol)

70. (E)-Octaprenyl-Diphosphate:Isopentenyl-Diphosphate Octaprenyltranstransferase, EC 2.5.1.-, 2.5.1.84, 2.5.1.85
   Isopentenyldiphosphate + Farnesylfarnesylgeraniol -> Solanesyl diphosphate + PPi + H+  (cytosol)

71. OPPSYN-RXN, EC 2.5.1.-
   Isopentenyldiphosphate + Solanesyl diphosphate -> PPi + H+ + (2E,6E,10E,14E,18E,22E,26E,30E,34E)-3,7,11,15,19,23,27,31,35,39-decamethyltetraconta-2,6,10,14,18,22,26,30,34,38-decaen-1-yl diphosphate  (cytosol)

72. undecaprenyl-diphosphate synthase
   (2E,6E,10E,14E,18E,22E,26E,30E,34E)-3,7,11,15,19,23,27,31,35,39-decamethyltetraconta-2,6,10,14,18,22,26,30,34,38-decaen-1-yl diphosphate + Isopentenyldiphosphate -> PPi + H+ + Bactoprenyl diphosphate  (cytosol)

73. Pyruvate Oxidase (2)
   H2O + 1.5 O2 + Phosphate + Pyruvate + H+ <-> CO2 + 2 H2O2 + Acetylphosphate  (cytosol)

74. 5',5'''-P-1,P-4-tetraphosphate phosphorylase
   ADP + GTP + H+ <-> H2O + Phosphate + AppppA  (cytosol)

75. Phosphatidylglycerol synthase (n-C16:0), EC 2.7.8.5
   Glycerol-3-phosphate + CDP-1,2-dihexadecanoylglycerol <-> CMP + Phosphatidylglycerophosphate dihexadecanoyl  (cytosol)

76. Myristicoyl-CoA desaturase (n-C14:0CoA -> n-C14:1CoA)
   NADPH + O2 + 2 H+ + Myristoyl-CoA <-> 2 H2O + NADP + Tetradecenoyl-CoA  (cytosol)

77. UDP-N-acetylmuramate:L-alanyl-gamma-D-glutamyl-meso-diaminopimelate-D-alanine ligase
   L-alanine-D-glutamate-meso-2,6-diaminoheptanedioate-D-alanine + ATP + UDP-MurNAc <-> ADP + Phosphate + H+ + UDP-N-acetylmuramoyl-L-alanyl-D-gamma-glutamyl-meso-2,6-diaminopimelate-D-alanine  (cytosol)

78. UDP-N-acetylmuramoyl-L-alanyl-D-gamma-glutamyl-meso-2,6-diaminopimelate-D-alanine L,D-carboxypeptidase
   UDP-N-acetylmuramoyl-L-alanyl-D-gamma-glutamyl-meso-2,6-diaminopimelate-D-alanine + H2O <-> D-Alanine + UDP-N-acetylmuramoyl-L-alanyl-D-gamma-glutamyl-meso-2-6-diaminopimelate  (cytosol)

79. UTP:Sedoheptulose 7-phosphate 1-phosphotransferase, EC 2.7.1.11
   UTP + Sedoheptulose7-phosphate <-> UDP + H+ + Sedoheptulose 1,7-bisphosphate  (cytosol)

80. CTP:Sedoheptulose 7-phosphate 1-phosphotransferase, EC 2.7.1.11
   CTP + Sedoheptulose7-phosphate <-> H+ + CDP + Sedoheptulose 1,7-bisphosphate  (cytosol)

81. aminopeptidase (pro-gly), EC 3.4.11.2
   L-Prolinylglycine + H2O -> Glycine + 2 H+ + L-Proline  (cytosol)

82. Ornithine Ketoacid Aminotransferase, EC 2.6.1.13
   Ornithine + p-hydroxyphenylpyruvate <-> L-Tyrosine + L-Glutamate5-semialdehyde  (cytosol)

83. Peptidoglycan synthesis
   Undecaprenyl-diphospho-N-acetylmuramoyl-(N-acetylglucosamine)-L-alanyl-gamma-D-glutamyl-L-lysyl-D-alanyl-D-alanine + Undecaprenyl-diphospho-N-acetylmuramoyl--N-acetylglucosamine-L-ala-D-glu-meso-2-6-diaminopimeloyl-D-ala-D-ala + 4 ATP + H2O -> generic peptidoglycan (mass) + Bactoprenyl diphosphate + 0.5 D-Alanine + 4 ADP + 4 Phosphate  (cytosol)